# Protein homeostasis > ubiquitin-proteasome system > membrane-associated protein degradation > CDC48-NPL4-UFD1 chaperone complex > component UFD1

Organism: Vanilla planifolia
Source: MapMan bin assignment (PLAZA 5.0)

Genes assigned to this bin (2):
- HPP92_010602
- HPP92_018241

Identifier: 19.2.4.1.2
Parent bin: Protein homeostasis > ubiquitin-proteasome system > membrane-associated protein degradation > CDC48-NPL4-UFD1 chaperone complex
